Lrrc4b
Organism: Mus musculus (translated from human by orthology)
Identifier: P0C192
Protein name: Leucine-rich repeat-containing protein 4B

Regulation collected from pathway and interaction resources:
1. Ptprf (Receptor-type tyrosine-protein phosphatase F) activates Lrrc4b [Baccin2019, SIGNOR, Wojtowicz2020; PMID 19467332]
2. Ptprs (Receptor-type tyrosine-protein phosphatase S) acts on Lrrc4b [Cellinker; PMID 32589946]